Propanoate degradation in Geomicrobium halophilum

Class: Organic acid metabolism. Proteins placed by automatic annotation (unreviewed entries).

Member: methylisocitrate lyase (EC 4.1.3.30). Genes: HNR44_002723 (A0A841PZY9)
  (2S,3R)-3-hydroxybutane-1,2,3-tricarboxylate = pyruvate + succinate [RHEA:16809]
